Organism: Leptothermofonsia sichuanensis E412, genome GCF_019891175.1 (Cyanobacteriota); 9 of 12 orthologous groups of one pathway present.

- MetL1, Aspartate kinase (COG0527; EC 2.7.2.4): J5X98_RS01340 (WP_223048423.1, 627 aa)
  L-aspartate + ATP = 4-phospho-L-aspartate + ADP
- Asd, Aspartate-semialdehyde dehydrogenase (COG0136; EC 1.2.1.11): J5X98_RS24620 (WP_223047653.1, 348 aa)
  L-aspartate 4-semialdehyde + phosphate + NADP(+) = 4-phospho-L-aspartate + NADPH + H(+)
- DapA, 4-hydroxy-tetrahydrodipicolinate synthase (COG0329; EC 4.3.3.7): J5X98_RS24625 (WP_223050936.1, 294 aa)
  L-aspartate 4-semialdehyde + pyruvate = (2S,4S)-4-hydroxy-2,3,4,5-tetrahydrodipicolinate + H2O + H(+)
- DapB, 4-hydroxy-tetrahydrodipicolinate reductase (COG0289; EC 1.17.1.8): J5X98_RS25100 (WP_223047734.1, 275 aa)
  (1) (S)-2,3,4,5-tetrahydrodipicolinate + NAD(+) + H2O = (2S,4S)-4-hydroxy-2,3,4,5-tetrahydrodipicolinate + NADH + H(+). (2) (S)-2,3,4,5-tetrahydrodipicolinate + NADP(+) + H2O = (2S,4S)-4-hydroxy-2,3,4,5-tetrahydrodipicolinate + NADPH + H(+)
- AbgB, N-acetyldiaminopimelate deacetylase (COG1473; EC 3.5.1.47): J5X98_RS02025 (WP_223048529.1, 476 aa), J5X98_RS21765 (WP_223047174.1, 398 aa), J5X98_RS26220 (WP_223047931.1, 413 aa)
  N-acetyl-(2S,6S)-2,6-diaminopimelate + H2O = (2S,6S)-2,6-diaminopimelate + acetate
- DapF, Diaminopimelate epimerase (COG0253; EC 5.1.1.7): J5X98_RS20950 (WP_223047036.1, 286 aa)
  (2S,6S)-2,6-diaminopimelate = meso-2,6-diaminopimelate
- LysA, Diaminopimelate decarboxylase (COG0019; EC 4.1.1.20): J5X98_RS00310 (WP_223048238.1, 442 aa), J5X98_RS23825 (WP_223047522.1, 482 aa)
  meso-2,6-diaminopimelate + H(+) = L-lysine + CO2
- LysX, LysW-2-aminoadipate ligase (COG0189; EC 6.3.2.43): J5X98_RS00885 (WP_223048344.1, 301 aa), J5X98_RS24030 (WP_223047556.1, 323 aa)
  [amino-group carrier protein]-C-terminal-L-glutamate + L-2-aminoadipate + ATP = [amino-group carrier protein]-C-terminal-N-(1,4-dicarboxybutan-1-yl)-L-glutamine + ADP + phosphate + H(+)
- Saccharopine reductase, EC 1.5.1.10 (COG1748): J5X98_RS14795 (WP_283812902.1, 404 aa), J5X98_RS18470 (WP_223046647.1, 369 aa)
Not found in this genome: DapD (COG2171), ARO8 (COG1167), Lys2b (COG3320)

Pathway or system: Lysine biosynthesis.
